# Cardiac muscle contraction - Esox lucius (northern pike)
KEGG pathway els04260
Organism: Esox lucius (northern pike) (Eukaryotes > Animals > Fishes > other Teleostei)
Projected from a reference pathway through KEGG orthologs, so not all of it need apply to this organism.
Class: Organismal Systems > Circulatory system

Contraction of the heart is a complex process initiated by the electrical excitation of cardiac myocytes (excitation-contraction coupling, ECC). In cardiac myocytes, Ca2+ influx induced by activation of voltage-dependent L-type Ca channels (DHP receptors) upon membrane depolarization triggers the release of Ca2+ via Ca2+ release channels (ryanodine receptors) of sarcoplasmic reticulum (SR) through a Ca2+ -induced Ca release (CICR) mechanism. Ca2+ ions released via the CICR mechanism diffuse through the cytosolic space to contractile proteins to bind to troponinC resulting in the release of inhibition induced by troponinI. The Ca2+ binding to troponinC thereby triggers the sliding of thin and thick filaments, that is, the activation of a crossbridge and subsequent cardiac force development and/or cell shortening. Recovery occurs as Ca2+ is pumped out of the cell by the Na+/Ca2+ exchanger (NCX) or is returned to the sarcoplasmic reticulum (SR) by sarco(endo)plasmic Ca2+ -ATPase (SERCA) pumps on the non-junctional region of the SR.

## Interactions and regulation (reference wiring, genes placed by orthology)
  The complex of trdn + unm_hu7910/asph + ryr2a/105010552 [RYR2] binds casq2/105019880 [CASQ2].
  Calcium cation binds tnnc1a/tnnc1b.
  tnnc1a/tnnc1b binds tnnt2a group (tnnt2a, tnnt2d, tnnt2b, 105029073 [TNNT2]).
  tnnt2a group binds tpma group (tpma, tpm1, tpm3, tpm2, tpm4a, tpm4b, 105019170 [TPM3]).
  tpma group binds actc1 group (actc1, actc1a, acte1, acta1a, acta1b, 105015666 [ACTC1], 105017577 [ACTC1]).
  actc1 group binds myl2a group (myl2a, myl13, myl4, 105008681 [MYH6_7], 105009935 [MYH6_7], 105029872 [MYH6_7], 106023710 [MYH6_7], 105019649 [MYH6_7], 105019489 [MYH6_7], 105019511 [MYH6_7]).
  Calcium cation dissociates from tnnc1a/tnnc1b.
  tnnt2a group binds tnnc1a/tnnc1b.
  actc1 group dissociates from myl2a group.

## Genes
  cacna1c (105023097): voltage-dependent L-type calcium channel subunit alpha-1C isoform X1 [K04850]
  cacna1da (105006991): voltage-dependent L-type calcium channel subunit alpha-1D isoform X1 [K04851]
  cacna1db (105007355): voltage-dependent L-type calcium channel subunit alpha-1D isoform X1 [K04851]
  cacna1fa (105022404): voltage-dependent L-type calcium channel subunit alpha-1D [K04853]
  cacna1fb (105008776): voltage-dependent L-type calcium channel subunit alpha-1D [K04853]
  105013561: dihydropyridine-sensitive L-type skeletal muscle calcium channel subunit alpha-1 [K04857]
  cacna1sa (105016828): dihydropyridine-sensitive L-type skeletal muscle calcium channel subunit alpha-1 [K04857]
  cacnb1 (105013307): voltage-dependent L-type calcium channel subunit beta-1 isoform X1 [K04862]
  cacnb2a (105031374): voltage-dependent L-type calcium channel subunit beta-2 isoform X2 [K04863]
  cacnb3a (105026314): voltage-dependent L-type calcium channel subunit beta-3 isoform X1 [K04864]
  105023164: voltage-dependent L-type calcium channel subunit beta-4 isoform X1 [K04865]
  cacnb4a (105016118): voltage-dependent L-type calcium channel subunit beta-4 isoform X1 [K04865]
  105020378: voltage-dependent calcium channel subunit alpha-2/delta-1 isoform X1 [K04858]
  105018430: voltage-dependent calcium channel subunit alpha-2/delta-1 [K04858]
  cacna2d2a (105025419): voltage-dependent calcium channel subunit alpha-2/delta-2 isoform X1 [K04859]
  cacna2d2b (105028112): voltage-dependent calcium channel subunit alpha-2/delta-2 isoform X1 [K04859]
  cacna2d3 (105006995): voltage-dependent calcium channel subunit alpha-2/delta-3 isoform X1 [K04860]
  cacna2d3a (105014015): voltage-dependent calcium channel subunit alpha-2/delta-3 [K04860]
  cacna2d4a (105023094): voltage-dependent calcium channel subunit alpha-2/delta-4 [K04861]
  105031141: voltage-dependent calcium channel subunit alpha-2/delta-4 isoform X1 [K04861]
  cacng1b (105013015): voltage-dependent calcium channel gamma-1 subunit [K04866]
  cacng1 (105021571): voltage-dependent calcium channel gamma-1 subunit [K04866]
  105031192: voltage-dependent calcium channel gamma-2 subunit [K04867]
  cacng2a (105008357): voltage-dependent calcium channel gamma-2 subunit [K04867]
  105010309: voltage-dependent calcium channel gamma-3 subunit-like isoform X1 [K04868]
  cacng3b (105030719): voltage-dependent calcium channel gamma-3 subunit [K04868]
  105013014: voltage-dependent calcium channel gamma-4 subunit [K04869]
  cacng4 (105021570): voltage-dependent calcium channel gamma-4 subunit [K04869]
  cacng5b (105026134): voltage-dependent calcium channel gamma-5 subunit [K04870]
  cacng5a (105021569): voltage-dependent calcium channel gamma-5 subunit isoform X2 [K04870]
  cacng6b (105019022): voltage-dependent calcium channel gamma-6 subunit [K04871]
  105025870: voltage-dependent calcium channel gamma-6 subunit isoform X1 [K04871]
  cacng7b (105019085): voltage-dependent calcium channel gamma-7 subunit [K04872]
  cacng7a (105025872): voltage-dependent calcium channel gamma-7 subunit [K04872]
  cacng8b (105019021): voltage-dependent calcium channel gamma-4 subunit [K04873]
  105025871: voltage-dependent calcium channel gamma-4 subunit [K04873]
  ryr2a (105025293): ryanodine receptor 2 isoform X1 [K04962]
  105010552: ryanodine receptor 2 isoform X8 [K04962]
  unm_hu7910 (105030616): aspartyl/asparaginyl beta-hydroxylase isoform X13 [K00476; EC 1.14.11.16]
  asph (105031615): uncharacterized abhydrolase domain-containing protein DDB_G0269086 isoform X1 [K00476; EC 1.14.11.16]
  casq2 (105031201): calsequestrin-2 [K23445]
  105019880: calsequestrin-2 [K23445]
  trdn (105017930): triadin isoform X3 [K23449]
  atp2a1 (105012811): sarcoplasmic/endoplasmic reticulum calcium ATPase 1 [K05853; EC 7.2.2.10]
  atp2a1l (105024385): sarcoplasmic/endoplasmic reticulum calcium ATPase 1 [K05853; EC 7.2.2.10]
  atp2a3 (105025950): sarcoplasmic/endoplasmic reticulum calcium ATPase 3 isoform X1 [K05853; EC 7.2.2.10]
  atp2a2a (105014188): sarcoplasmic/endoplasmic reticulum calcium ATPase 2 isoform X1 [K05853; EC 7.2.2.10]
  atp2a2b (105014832): sarcoplasmic/endoplasmic reticulum calcium ATPase 2 isoform X1 [K05853; EC 7.2.2.10]
  si:dkey-28b4.8 (105022874): sarcoplasmic/endoplasmic reticulum calcium ATPase 2 [K05853; EC 7.2.2.10]
  tnnc1a (105029133): troponin C type 1 (slow) [K05865]
  tnnc1b (105026933): troponin C, slow skeletal and cardiac muscles [K05865]
  tnnt2a (105009439): troponin T, cardiac muscle isoforms isoform X2 [K12045]
  tnnt2d (105021837): troponin T, cardiac muscle isoforms [K12045]
  tnnt2b (105027251): troponin T, cardiac muscle isoform X1 [K12045]
  105029073: troponin T, cardiac muscle-like isoform X1 [K12045]
  tpma (105022630): tropomyosin alpha-1 chain isoform X1 [K10373]
  tpm1 (105025692): tropomyosin alpha-1 chain isoform X1 [K10373]
  tpm3 (105012731): tropomyosin alpha-3 chain isoform X1 [K10373]
  tpm2 (105021719): tropomyosin alpha-1 chain isoform X1 [K10374]
  105019170: tropomyosin alpha-3 chain isoform X1 [K09290]
  tpm4a (105011474): tropomyosin alpha-4 chain isoform X1 [K10375]
  tpm4b (105022485): tropomyosin alpha-1 chain isoform X1 [K10375]
  105015666: actin, alpha cardiac-like [K12314]
  105017577: actin, alpha cardiac muscle 1 [K12314]
  actc1 (105015494): actin, alpha cardiac muscle 1 [K12314]
  actc1a (105024319): actin, alpha cardiac isoform X1 [K12314]
  acte1 (105018274): actin, alpha cardiac muscle 1 [K12314]
  acta1a (105021500): actin, alpha cardiac [K12314]
  acta1b (105021204): actin, alpha cardiac [K12314]
  105008681: myosin-7 isoform X1 [K17751]
  105009935: myosin-6 isoform X1 [K17751]
  105029872: myosin-7 [K17751]
  106023710: myosin-6-like [K17751]
  105019649: myosin-7 [K17751]
  105019489: myosin-7-like [K17751]
  105019511: myosin-6 [K17751]
  myl2a (105017044): myosin regulatory light chain 2, ventricular/cardiac muscle isoform [K10351]
  myl13 (105019866): myosin light chain 1, cardiac muscle [K12749]
  myl4 (105023360): myosin light chain 4 [K12750]
  uqcrfs1 (105017601): cytochrome b-c1 complex subunit Rieske, mitochondrial [K00411; EC 7.1.1.8]
  CYTB (806648): cytochrome b [K00412]
  cyc1 (105029938): cytochrome c1, heme protein, mitochondrial [K00413]
  uqcrc1 (105017330): cytochrome b-c1 complex subunit 1, mitochondrial [K00414]
  uqcrc2b (105031505): cytochrome b-c1 complex subunit 2, mitochondrial [K00415]
  105026146: cytochrome b-c1 complex subunit 2, mitochondrial-like [K00415]
  105011436: cytochrome b-c1 complex subunit 6, mitochondrial [K00416]
  105024100: cytochrome b-c1 complex subunit 6, mitochondrial [K00416]
  114839654: cytochrome b-c1 complex subunit 6, mitochondrial-like [K00416]
  105030274: cytochrome b-c1 complex subunit 7 isoform X2 [K00417]
  uqcrq (105026002): cytochrome b-c1 complex subunit 8 [K00418]
  uqcr10 (105027066): cytochrome b-c1 complex subunit 9 [K00419]
  105011553: cytochrome b-c1 complex subunit 10-like isoform X2 [K00420]
  uqcr11 (105020559): cytochrome b-c1 complex subunit 10 [K00420]
  COX3 (806649): cytochrome c oxidase subunit III [K02262]
  COX1 (806651): cytochrome c oxidase subunit I [K02256; EC 7.1.1.9]
  COX2 (806650): cytochrome c oxidase subunit II [K02261]
  105013758: cytochrome c oxidase subunit 4 isoform 2, mitochondrial-like [K02263]
  105027304: cytochrome c oxidase subunit 4 isoform 1, mitochondrial-like [K02263]
  cox4i1 (105027278): cytochrome c oxidase subunit 4 isoform 1, mitochondrial [K02263]
  105013757: cytochrome c oxidase subunit 4 isoform 2, mitochondrial-like isoform X1 [K02263]
  105015703: cytochrome c oxidase subunit 5A, mitochondrial [K02264]
  105018312: cytochrome c oxidase subunit 5A, mitochondrial [K02264]
  zgc:86599 (105015189): cytochrome c oxidase subunit Vb [K02265]
  cox5b (105028634): cytochrome c oxidase subunit Vb [K02265]
  105014209: cytochrome c oxidase subunit 6A, mitochondrial [K02266]
  105012956: cytochrome c oxidase subunit 6A, mitochondrial [K02266]
  105024540: cytochrome c oxidase subunit 6B1 [K02267]
  105019040: cytochrome c oxidase subunit 6B1 [K02267]
  105025867: cytochrome c oxidase subunit 6B1-like isoform X1 [K02267]
  105009024: cytochrome c oxidase subunit 6C-1 [K02268]
  105030297: cytochrome c oxidase subunit 7A-related protein, mitochondrial [K02270]
  cox7a2l (105006094): cytochrome c oxidase subunit 7A-related protein, mitochondrial-like [K02270]
  105017838: cytochrome c oxidase subunit 7A2, mitochondrial [K02270]
  cox7a1 (105024130): cytochrome c oxidase subunit 7A2, mitochondrial [K02270]
  105015764: cytochrome c oxidase subunit 7A2, mitochondrial [K02270]
  105014650: cytochrome c oxidase subunit 7C, mitochondrial [K02272]
  105010905: cytochrome c oxidase subunit 8A, mitochondrial [K02273]
  105018281: cytochrome c oxidase subunit 8B, mitochondrial [K02273]
  si:dkey-85n7.8 (105017667): cytochrome c oxidase subunit 8B, mitochondrial [K02273]
  slc8a3 (105025527): sodium/calcium exchanger 3 isoform X1 [K05849]
  slc8a4a (105010959): sodium/calcium exchanger 1-like [K05849]
  slc8a4b (105006367): sodium/calcium exchanger 3 isoform X1 [K05849]
  slc8a2a (105006374): sodium/calcium exchanger 2 isoform X1 [K05849]
  slc8a1b (105021441): sodium/calcium exchanger 1 isoform X1 [K05849]
  slc8a2b (105026810): sodium/calcium exchanger 2 isoform X1 [K05849]
  slc8a1a (105026817): sodium/calcium exchanger 1 isoform X1 [K05849]
  slc9a6a (105031575): sodium/hydrogen exchanger 6 isoform X1 [K12041]
  slc9a7 (105027389): sodium/hydrogen exchanger 7 isoform X1 [K12041]
  slc9a6b (105029574): sodium/hydrogen exchanger 6 [K12041]
  105016395: sodium/potassium-transporting ATPase subunit alpha-1 [K01539; EC 7.2.2.13]
  105028252: sodium/potassium-transporting ATPase subunit alpha-3 isoform X1 [K01539; EC 7.2.2.13]
  105019784: sodium/potassium-transporting ATPase subunit alpha-1 [K01539; EC 7.2.2.13]
  105019842: sodium/potassium-transporting ATPase subunit alpha-1 [K01539; EC 7.2.2.13]
  atp1a1a.1 (105019783): sodium/potassium-transporting ATPase subunit alpha-1 [K01539; EC 7.2.2.13]
  atp1a3a (105028600): sodium/potassium-transporting ATPase subunit alpha-3 [K01539; EC 7.2.2.13]
  atp1a2a (105024552): sodium/potassium-transporting ATPase subunit alpha-2 [K01539; EC 7.2.2.13]
  105024506: sodium/potassium-transporting ATPase subunit alpha-1 [K01539; EC 7.2.2.13]
  105019473: sodium/potassium-transporting ATPase subunit alpha-1 [K01539; EC 7.2.2.13]
  105020902: sodium/potassium-transporting ATPase subunit alpha-1 [K01539; EC 7.2.2.13]
  atp1b3 (105024980): sodium/potassium-transporting ATPase subunit beta-3 [K01540]
  atp1b3b (105026800): sodium/potassium-transporting ATPase subunit beta-3 [K01540]
  atp1b4 (105025556): protein ATP1B4 [K01540]
  atp1b1a (105011329): sodium/potassium-transporting ATPase subunit beta-1 [K01540]
  105019706: sodium/potassium-transporting ATPase subunit beta-233-like [K01540]
  atp1b2b (105023914): sodium/potassium-transporting ATPase subunit beta-2 isoform X1 [K01540]
  atp1b2a (105008587): sodium/potassium-transporting ATPase subunit beta-2-like [K01540]
  105012566: Na(+)/H(+) exchanger beta [K05742]
  slc9a1a (105028363): Na(+)/H(+) exchanger beta isoform X1 [K05742]

## Compounds on the reference map, across all species
Calcium cation; H+; Potassium cation; Sodium cation

## Related pathways
  Calcium signaling pathway
